Target: A0A8I5Y5B5
Organism: Rattus norvegicus (translated from human by orthology)
Evidence: text mining, prediction, high-throughput screens or automatic expansion of pathway diagrams; not curated as such by hand
Identifier: A0A8I5Y5B5

Text-mined or predicted regulation:
Mtor acts on A0A8I5Y5B5 [REACH; PMID 28199842, 30250843]
A6HB98 induces transcription of A0A8I5Y5B5 [ExTRI; PMID 18072750]
A6K1V1 induces transcription of A0A8I5Y5B5 [ExTRI; PMID 20427288]
Esr2 induces transcription of A0A8I5Y5B5 [ExTRI; PMID 23487784]
Transcription factors without a cited paper, each regulates transcription of A0A8I5Y5B5: A0A8I5ZMQ8, A6IHU9, Fos, Foxa1, Gata2, Hnf4a, Prdm14, Tfap2c, Zfp263 [PAZAR, DoRothEA confidence D]; A6K7B1 [ENCODE-proximal]; Kmt2a, Snapc4 [ReMap, DoRothEA confidence D]